MapMan bin: Lipid metabolism > lipid A biosynthesis > UDP-3-O-(3-hydroxymyristoyl)glucosamine N-acyltransferase (LpxD)
Species: Davidia involucrata
Database: MapMan bin assignment (PLAZA 5.0)
Identifier: 5.6.3
Parent bin: Lipid metabolism > lipid A biosynthesis

Genes assigned to this bin (1):
- Dinv17838
